# Valine, leucine and isoleucine degradation - Chenopodium quinoa (quinoa)
KEGG pathway cqi00280
Organism: Chenopodium quinoa (quinoa) (Eukaryotes > Plants > Eudicots > Goosefoot family)
Genes are placed on KEGG's reference pathway by orthology. The organism may not use every step.
Only part of this genome's gene assignments is listed here.
Class: Metabolism > Amino acid metabolism

Leucine degradation, leucine => acetoacetate + acetyl-CoA (module M00036, complete in this genome)
(1) L-Leucine <=> 4-Methyl-2-oxopentanoate. L-Leucine + 2-Oxoglutarate <=> 4-Methyl-2-oxopentanoate + L-Glutamate (R01090, EC 2.6.1.42). Catalysed by branched-chain amino acid aminotransferase: 110686173, 110690904, 110690905, 110691105, 110692325, 110692373, 110692375, 110719991, 110722530, 110732056.
(2) 4-Methyl-2-oxopentanoate + Enzyme N6-(lipoyl)lysine => [Dihydrolipoyllysine-residue (2-methylpropanoyl)transferase] S-(3-methylbutanoyl)dihydrolipoyllysine. 4-Methyl-2-oxopentanoate + Thiamin diphosphate <=> 3-Methyl-1-hydroxybutyl-ThPP + CO2 (R07601, EC 1.2.4.4). Catalysed by 2-oxoisovalerate dehydrogenase E1 component subunit alpha: 110685903; 2-oxoisovalerate dehydrogenase E1 component subunit beta: 110696259. Then: 3-Methyl-1-hydroxybutyl-ThPP + Enzyme N6-(lipoyl)lysine <=> [Dihydrolipoyllysine-residue (2-methylpropanoyl)transferase] S-(3-methylbutanoyl)dihydrolipoyllysine + Thiamin diphosphate (R07602, EC 1.2.4.4). Catalysed by 2-oxoisovalerate dehydrogenase E1 component subunit alpha: 110685903; 2-oxoisovalerate dehydrogenase E1 component subunit beta: 110696259.
(3) [Dihydrolipoyllysine-residue (2-methylpropanoyl)transferase] S-(3-methylbutanoyl)dihydrolipoyllysine => 3-Methylbutanoyl-CoA + Enzyme N6-(dihydrolipoyl)lysine. 3-Methylbutanoyl-CoA + Enzyme N6-(dihydrolipoyl)lysine <=> CoA + [Dihydrolipoyllysine-residue (2-methylpropanoyl)transferase] S-(3-methylbutanoyl)dihydrolipoyllysine (R04097, EC 2.3.1.168). Catalysed by 2-oxoisovalerate dehydrogenase E2 component (dihydrolipoyl transacylase): 110707501.
(4) Enzyme N6-(dihydrolipoyl)lysine => Enzyme N6-(lipoyl)lysine. Enzyme N6-(dihydrolipoyl)lysine + NAD+ <=> Enzyme N6-(lipoyl)lysine + NADH + H+ (R07618, EC 1.8.1.4). Catalysed by dihydrolipoyl dehydrogenase: 110697208, 110718206, 110722076, 110738060.
(5) From the product of step 3: 3-Methylbutanoyl-CoA => 3-Methylcrotonyl-CoA. Reaction R04095.
(6) 3-Methylcrotonyl-CoA => 3-Methylglutaconyl-CoA. ATP + 3-Methylcrotonyl-CoA + HCO3- <=> ADP + Orthophosphate + 3-Methylglutaconyl-CoA (R04138, EC 6.4.1.4). Catalysed by 3-methylcrotonyl-CoA carboxylase alpha subunit: 110728990, 110734463.
(7) 3-Methylglutaconyl-CoA <=> (S)-3-Hydroxy-3-methylglutaryl-CoA. Reaction R02085.
(8) (S)-3-Hydroxy-3-methylglutaryl-CoA => Acetoacetate. (S)-3-Hydroxy-3-methylglutaryl-CoA <=> Acetyl-CoA + Acetoacetate (R01360, EC 4.1.3.4). Catalysed by hydroxymethylglutaryl-CoA lyase: 110710537.

Further reactions
* 3-Methyl-2-oxobutanoic acid + Thiamin diphosphate => 2-Methyl-1-hydroxypropyl-ThPP. 3-Methyl-2-oxobutanoic acid + Thiamin diphosphate <=> 2-Methyl-1-hydroxypropyl-ThPP + CO2 (R07599, EC 1.2.4.4). Catalysed by 2-oxoisovalerate dehydrogenase E1 component subunit alpha: 110685903; 2-oxoisovalerate dehydrogenase E1 component subunit beta: 110696259.
* 2-Methyl-1-hydroxypropyl-ThPP + Enzyme N6-(lipoyl)lysine <=> [Dihydrolipoyllysine-residue (2-methylpropanoyl)transferase] S-(2-methylpropanoyl)dihydrolipoyllysine + Thiamin diphosphate (R07600, EC 1.2.4.4). Catalysed by 2-oxoisovalerate dehydrogenase E1 component subunit alpha: 110685903; 2-oxoisovalerate dehydrogenase E1 component subunit beta: 110696259.
* (S)-3-Methyl-2-oxopentanoic acid + Thiamin diphosphate => 2-Methyl-1-hydroxybutyl-ThPP. (S)-3-Methyl-2-oxopentanoic acid + Thiamin diphosphate <=> 2-Methyl-1-hydroxybutyl-ThPP + CO2 (R07603, EC 1.2.4.4). Catalysed by 2-oxoisovalerate dehydrogenase E1 component subunit alpha: 110685903; 2-oxoisovalerate dehydrogenase E1 component subunit beta: 110696259.
* Enzyme N6-(lipoyl)lysine + 2-Methyl-1-hydroxybutyl-ThPP => [Dihydrolipoyllysine-residue (2-methylpropanoyl)transferase] S-(2-methylbutanoyl)dihydrolipoyllysine + Thiamin diphosphate. 2-Methyl-1-hydroxybutyl-ThPP + Enzyme N6-(lipoyl)lysine <=> [Dihydrolipoyllysine-residue (2-methylpropanoyl)transferase] S-(2-methylbutanoyl)dihydrolipoyllysine + Thiamin diphosphate (R07604, EC 1.2.4.4). Catalysed by 2-oxoisovalerate dehydrogenase E1 component subunit alpha: 110685903; 2-oxoisovalerate dehydrogenase E1 component subunit beta: 110696259.
* [Dihydrolipoyllysine-residue (2-methylpropanoyl)transferase] S-(2-methylbutanoyl)dihydrolipoyllysine => (S)-2-Methylbutanoyl-CoA + Enzyme N6-(dihydrolipoyl)lysine. (S)-2-Methylbutanoyl-CoA + Enzyme N6-(dihydrolipoyl)lysine <=> CoA + [Dihydrolipoyllysine-residue (2-methylpropanoyl)transferase] S-(2-methylbutanoyl)dihydrolipoyllysine (R03174, EC 2.3.1.168). Catalysed by 2-oxoisovalerate dehydrogenase E2 component (dihydrolipoyl transacylase): 110707501.
* 2-Methylbut-2-enoyl-CoA => (2S,3S)-3-Hydroxy-2-methylbutanoyl-CoA. (2S,3S)-3-Hydroxy-2-methylbutanoyl-CoA <=> 2-Methylbut-2-enoyl-CoA + H2O (R04204, EC 4.2.1.17). Catalysed by enoyl-CoA hydratase: 110697293, 110738220.
* Acetyl-CoA <=> Acetoacetyl-CoA. 2 Acetyl-CoA <=> CoA + Acetoacetyl-CoA (R00238, EC 2.3.1.9). Catalysed by acetyl-CoA C-acetyltransferase: 110707017, 110712141, 110730839, 110735521.
* Acetyl-CoA + Acetoacetyl-CoA => (S)-3-Hydroxy-3-methylglutaryl-CoA. (S)-3-Hydroxy-3-methylglutaryl-CoA + CoA <=> Acetyl-CoA + H2O + Acetoacetyl-CoA (R01978, EC 2.3.3.10). Catalysed by hydroxymethylglutaryl-CoA synthase: 110719437.
* [Dihydrolipoyllysine-residue (2-methylpropanoyl)transferase] S-(2-methylpropanoyl)dihydrolipoyllysine => 2-Methylpropanoyl-CoA + Enzyme N6-(dihydrolipoyl)lysine. 2-Methylpropanoyl-CoA + Enzyme N6-(dihydrolipoyl)lysine <=> CoA + [Dihydrolipoyllysine-residue (2-methylpropanoyl)transferase] S-(2-methylpropanoyl)dihydrolipoyllysine (R02662, EC 2.3.1.168). Catalysed by 2-oxoisovalerate dehydrogenase E2 component (dihydrolipoyl transacylase): 110707501.
* 2-Methylprop-2-enoyl-CoA => (S)-3-Hydroxyisobutyryl-CoA. 2-Methylprop-2-enoyl-CoA + H2O <=> (S)-3-Hydroxyisobutyryl-CoA (R04224, EC 4.2.1.17). Catalysed by enoyl-CoA hydratase: 110697293, 110738220.
* (S)-3-Hydroxyisobutyryl-CoA => (S)-3-Hydroxyisobutyrate. (S)-3-Hydroxyisobutyryl-CoA + H2O <=> CoA + (S)-3-Hydroxyisobutyrate (R05064, EC 3.1.2.4). Catalysed by 3-hydroxyisobutyryl-CoA hydrolase: 110688838, 110691911, 110696477, 110701965, 110702349, 110705650, 110707829, 110707845, 110714056, 110721499, 110729074, 110729092, 110729093, 110729094.
* (S)-3-Hydroxyisobutyrate <=> (S)-Methylmalonate semialdehyde. (S)-3-Hydroxyisobutyrate + NAD+ <=> (S)-Methylmalonate semialdehyde + NADH + H+ (R05066, EC 1.1.1.31). Catalysed by 3-hydroxyisobutyrate/3-hydroxypropionate dehydrogenase: 110702117, 110728509.
* (S)-Methylmalonate semialdehyde => Methylmalonate. (S)-Methylmalonate semialdehyde + NAD+ + H2O <=> Methylmalonate + NADH + H+ (R03869, EC 1.2.1.3). Catalysed by aldehyde dehydrogenase (NAD+): 110685874, 110685890, 110686663, 110694133, 110694134, 110694135, 110696021, 110696022, 110700413, 110701311, 110708489, 110709762, 110724605, 110736643; aldehyde dehydrogenase family 7 member A1: 110684394, 110688075.
* Methylmalonate => (R)-Methylmalonyl-CoA. Methylmalonate + CoA + ATP <=> (R)-Methylmalonyl-CoA + AMP + Diphosphate (R03383, EC 6.2.1.-). Catalysed by malonyl-CoA/methylmalonyl-CoA synthetase: 110698807, 110703394.
* 3-Methylcrotonyl-CoA <=> 3-Hydroxyisovaleryl-CoA. 3-Hydroxyisovaleryl-CoA <=> 3-Methylcrotonyl-CoA + H2O (R04137, EC 4.2.1.17). Catalysed by enoyl-CoA hydratase: 110697293, 110738220.
* L-Valine <=> 3-Methyl-2-oxobutanoic acid. L-Valine + 2-Oxoglutarate <=> 3-Methyl-2-oxobutanoic acid + L-Glutamate (R01214, EC 2.6.1.42). Catalysed by branched-chain amino acid aminotransferase: 110686173, 110690904, 110690905, 110691105, 110692325, 110692373, 110692375, 110719991, 110722530, 110732056.
* (R)-3-Amino-2-methylpropanoate <=> 2-Methyl-3-oxopropanoate. (R)-3-Amino-2-methylpropanoate + Pyruvate <=> 2-Methyl-3-oxopropanoate + L-Alanine (R02050, EC 2.6.1.40). Catalysed by alanine-glyoxylate transaminase / (R)-3-amino-2-methylpropionate-pyruvate transaminase: 110698132, 110728548, 110730754, 110733828, 110735393.
* 2-Methyl-3-oxopropanoate => Propanoyl-CoA. 2-Methyl-3-oxopropanoate + CoA + NAD+ <=> Propanoyl-CoA + CO2 + NADH + H+ (R00922, EC 1.2.1.27). Catalysed by malonate-semialdehyde dehydrogenase (acetylating) / methylmalonate-semialdehyde dehydrogenase: 110682104, 110685080, 110685083, 110694264, 110740061.
* L-Isoleucine <=> (S)-3-Methyl-2-oxopentanoic acid. L-Isoleucine + 2-Oxoglutarate <=> (S)-3-Methyl-2-oxopentanoic acid + L-Glutamate (R02199, EC 2.6.1.42). Catalysed by branched-chain amino acid aminotransferase: 110686173, 110690904, 110690905, 110691105, 110692325, 110692373, 110692375, 110719991, 110722530, 110732056.

Modules complete in this genome
* Leucine degradation, leucine => acetoacetate + acetyl-CoA (M00036)
